# Multi-process regulation > Programmed Cell Death (PCD) system > vacuole-mediated cell death

Organism: Salvia bowleyana
Source: MapMan bin assignment (PLAZA 5.0)

Multi-process regulation > Programmed Cell Death (PCD) system > vacuole-mediated cell death > cysteine proteinase (VPE) (3):
SalBow1G4580, SalBow1G5386, SalBow4G2280

Multi-process regulation > Programmed Cell Death (PCD) system > vacuole-mediated cell death > metacaspase-like regulator (MCP1) (6):
- SalBow5G0730
- SalBow5G1316
- SalBow6G0998
- SalBow5G2574
- SalBow5G4854
- SalBow3G3752

Multi-process regulation > Programmed Cell Death (PCD) system > vacuole-mediated cell death > metacaspase-like regulator (MCP2) (5):
- SalBow1G0836
- SalBow1G2009
- SalBow1G2623
- SalBow1G2925
- SalBow1G8233

Multi-process regulation > Programmed Cell Death (PCD) system > vacuole-mediated cell death > cysteine protease (XCP) (2):
- SalBow6G1660
- SalBow7G0075

Identifier: 27.2.4
Parent bin: Multi-process regulation > Programmed Cell Death (PCD) system
Child terms with annotated genes: Multi-process regulation > Programmed Cell Death (PCD) system > vacuole-mediated cell death > cysteine proteinase (VPE) (3); Multi-process regulation > Programmed Cell Death (PCD) system > vacuole-mediated cell death > metacaspase-like regulator (MCP1) (6); Multi-process regulation > Programmed Cell Death (PCD) system > vacuole-mediated cell death > metacaspase-like regulator (MCP2) (5); Multi-process regulation > Programmed Cell Death (PCD) system > vacuole-mediated cell death > cysteine protease (XCP) (2)
